Pathway: Mycolic acid biosynthesis - Salinibacterium sp. dk2585
KEGG pathway sald00074
Organism: Salinibacterium sp. dk2585 (Prokaryotes > Bacteria > Actinomycetota > Salinibacterium)
Projected from a reference pathway through KEGG orthologs, so not all of it need apply to this organism.
Class: Metabolism > Lipid metabolism

## Reactions
* Acetyl-CoA => Malonyl-CoA. ATP + Acetyl-CoA + HCO3- <=> ADP + Orthophosphate + Malonyl-CoA (R00742, EC 6.4.1.2). Catalysed by acetyl-CoA/propionyl-CoA/long-chain acyl-CoA carboxylase, biotin carboxylase, biotin carboxyl carrier protein: FVA74_11930, FVA74_03880.
* Malonyl-CoA + Acyl-carrier protein => Malonyl-[acyl-carrier protein]. Malonyl-CoA + Acyl-carrier protein <=> CoA + Malonyl-[acyl-carrier protein] (R01626, EC 2.3.1.39). Catalysed by [acyl-carrier-protein] S-malonyltransferase: FVA74_07045.
* Very-long-chain acyl-CoA => Very-long-chain alpha-carboxyacyl-CoA. ATP + Very-long-chain acyl-CoA + HCO3- <=> ADP + Orthophosphate + Very-long-chain alpha-carboxyacyl-CoA (R13256, EC 6.4.1.-). Catalysed by acetyl-CoA/propionyl-CoA/long-chain acyl-CoA carboxylase, biotin carboxylase, biotin carboxyl carrier protein: FVA74_11930, FVA74_03880; propionyl-CoA/long-chain acyl-CoA carboxylase carboxyl transferase subunit: FVA74_03915.
* Apo-[acyl-carrier protein] => Acyl-carrier protein. CoA + Apo-[acyl-carrier protein] <=> Adenosine 3',5'-bisphosphate + Acyl-carrier protein (R01625, EC 2.7.8.7). Catalysed by holo-[acyl-carrier protein] synthase: FVA74_02940.

## Other genes on the map
* FVA74_07055: acyl carrier protein [K02078]
